Amino acid metabolism > biosynthesis > glutamate family > glutamate-derived amino acids > proline > main pathway > pyrroline-5-carboxylate synthetase
Carica papaya, MapMan bin assignment (PLAZA 5.0)

Identifier: 4.1.1.1.4.1.1
Parent bin: Amino acid metabolism > biosynthesis > glutamate family > glutamate-derived amino acids > proline > main pathway

Genes assigned to this bin (1):
- Cpa.g.sc454.3
